Sme2.5_02248.1_g00002.1 targets (part 3 of 3)
Solanum melongena, PlantRegMap

Method: promoter scan with the factor's binding motif, no further support

Genes with the motif in their promoter, continued:
Sme2.5_21825.1_g00001.1, Sme2.5_02096.1_g00008.1, Sme2.5_01808.1_g00005.1, Sme2.5_00984.1_g00010.1, Sme2.5_23496.1_g00001.1, Sme2.5_02977.1_g00006.1, Sme2.5_00059.1_g00016.1, Sme2.5_06209.1_g00002.1, Sme2.5_06407.1_g00006.1, Sme2.5_02876.1_g00008.1, Sme2.5_01081.1_g00006.1, Sme2.5_00115.1_g00006.1, Sme2.5_06284.1_g00002.1, Sme2.5_01871.1_g00002.1, Sme2.5_06951.1_g00004.1, Sme2.5_01614.1_g00007.1, Sme2.5_08188.1_g00001.1, Sme2.5_06968.1_g00004.1, Sme2.5_09019.1_g00004.1, Sme2.5_31741.1_g00001.1, Sme2.5_04320.1_g00004.1, Sme2.5_02201.1_g00005.1, Sme2.5_03073.1_g00008.1, Sme2.5_04843.1_g00004.1, Sme2.5_01335.1_g00008.1,
Sme2.5_01491.1_g00003.1, Sme2.5_01761.1_g00010.1, Sme2.5_02533.1_g00004.1, Sme2.5_00511.1_g00010.1, Sme2.5_03157.1_g00005.1, Sme2.5_10135.1_g00003.1, Sme2.5_08564.1_g00002.1, Sme2.5_06031.1_g00002.1, Sme2.5_01618.1_g00016.1, Sme2.5_09670.1_g00004.1, Sme2.5_00003.1_g00058.1, Sme2.5_00041.1_g00030.1, Sme2.5_01490.1_g00008.1, Sme2.5_03359.1_g00004.1, Sme2.5_00058.1_g00017.1, Sme2.5_00035.1_g00001.1, Sme2.5_00235.1_g00008.1, Sme2.5_00611.1_g00009.1, Sme2.5_32010.1_g00001.1, Sme2.5_21282.1_g00001.1, Sme2.5_04256.1_g00002.1, Sme2.5_01347.1_g00015.1, Sme2.5_07561.1_g00003.1, Sme2.5_27926.1_g00001.1, Sme2.5_03517.1_g00007.1,
Sme2.5_01025.1_g00009.1, Sme2.5_06416.1_g00003.1, Sme2.5_19472.1_g00001.1, Sme2.5_01328.1_g00007.1, Sme2.5_02006.1_g00007.1, Sme2.5_04455.1_g00003.1, Sme2.5_08678.1_g00002.1, Sme2.5_05108.1_g00004.1, Sme2.5_02969.1_g00004.1, Sme2.5_12140.1_g00004.1, Sme2.5_10414.1_g00001.1, Sme2.5_01860.1_g00002.1, Sme2.5_02581.1_g00001.1, Sme2.5_04620.1_g00006.1, Sme2.5_00653.1_g00019.1, Sme2.5_16525.1_g00003.1, Sme2.5_03141.1_g00013.1, Sme2.5_28802.1_g00001.1, Sme2.5_08410.1_g00001.1, Sme2.5_12874.1_g00001.1, Sme2.5_02006.1_g00009.1, Sme2.5_01130.1_g00003.1, Sme2.5_06330.1_g00002.1, Sme2.5_00397.1_g00002.1, Sme2.5_00984.1_g00009.1,
Sme2.5_08092.1_g00002.1, Sme2.5_03763.1_g00003.1, Sme2.5_28353.1_g00001.1, Sme2.5_01658.1_g00001.1, Sme2.5_04270.1_g00008.1, Sme2.5_00190.1_g00015.1, Sme2.5_00053.1_g00012.1, Sme2.5_08456.1_g00003.1, Sme2.5_09478.1_g00002.1, Sme2.5_02402.1_g00001.1, Sme2.5_27875.1_g00001.1, Sme2.5_10391.1_g00001.1, Sme2.5_03248.1_g00003.1, Sme2.5_25516.1_g00001.1, Sme2.5_13773.1_g00002.1, Sme2.5_00439.1_g00015.1, Sme2.5_10541.1_g00002.1, Sme2.5_27733.1_g00001.1, Sme2.5_09904.1_g00002.1, Sme2.5_00504.1_g00001.1, Sme2.5_01798.1_g00013.1, Sme2.5_00224.1_g00004.1, Sme2.5_01359.1_g00008.1, Sme2.5_01610.1_g00012.1, Sme2.5_00899.1_g00007.1,
Sme2.5_04007.1_g00009.1, Sme2.5_09445.1_g00003.1, Sme2.5_01592.1_g00005.1, Sme2.5_23458.1_g00001.1, Sme2.5_01071.1_g00011.1, Sme2.5_00382.1_g00014.1, Sme2.5_18272.1_g00001.1, Sme2.5_02563.1_g00006.1, Sme2.5_05178.1_g00002.1, Sme2.5_01797.1_g00003.1, Sme2.5_05735.1_g00004.1, Sme2.5_00935.1_g00009.1, Sme2.5_09007.1_g00003.1, Sme2.5_00171.1_g00006.1, Sme2.5_03057.1_g00003.1, Sme2.5_11428.1_g00002.1, Sme2.5_14804.1_g00004.1, Sme2.5_00498.1_g00002.1, Sme2.5_07373.1_g00003.1, Sme2.5_21103.1_g00001.1, Sme2.5_07055.1_g00014.1, Sme2.5_03586.1_g00001.1, Sme2.5_10857.1_g00004.1, Sme2.5_00028.1_g00017.1, Sme2.5_02837.1_g00011.1,
Sme2.5_00504.1_g00002.1, Sme2.5_02979.1_g00003.1, Sme2.5_01586.1_g00008.1, Sme2.5_00742.1_g00012.1, Sme2.5_02819.1_g00007.1, Sme2.5_03311.1_g00002.1, Sme2.5_16735.1_g00001.1, Sme2.5_06985.1_g00002.1, Sme2.5_03418.1_g00004.1, Sme2.5_03850.1_g00005.1, Sme2.5_23110.1_g00001.1, Sme2.5_00601.1_g00006.1, Sme2.5_14895.1_g00001.1, Sme2.5_02533.1_g00012.1, Sme2.5_01585.1_g00006.1, Sme2.5_00120.1_g00003.1, Sme2.5_02437.1_g00011.1, Sme2.5_01721.1_g00008.1, Sme2.5_01380.1_g00004.1, Sme2.5_02013.1_g00010.1, Sme2.5_06265.1_g00001.1, Sme2.5_18338.1_g00003.1, Sme2.5_02102.1_g00002.1, Sme2.5_19114.1_g00001.1, Sme2.5_02565.1_g00004.1,
Sme2.5_10823.1_g00002.1, Sme2.5_00310.1_g00012.1, Sme2.5_00603.1_g00011.1, Sme2.5_06289.1_g00001.1, Sme2.5_02649.1_g00002.1, Sme2.5_08571.1_g00004.1, Sme2.5_00323.1_g00001.1, Sme2.5_06174.1_g00003.1, Sme2.5_16207.1_g00004.1, Sme2.5_16108.1_g00001.1, Sme2.5_13877.1_g00002.1, Sme2.5_12413.1_g00001.1, Sme2.5_12975.1_g00003.1, Sme2.5_04212.1_g00007.1, Sme2.5_02166.1_g00005.1, Sme2.5_00188.1_g00025.1, Sme2.5_04318.1_g00003.1, Sme2.5_05651.1_g00002.1, Sme2.5_08511.1_g00004.1, Sme2.5_18155.1_g00001.1, Sme2.5_04442.1_g00006.1, Sme2.5_00579.1_g00003.1, Sme2.5_06210.1_g00002.1, Sme2.5_03930.1_g00003.1, Sme2.5_10451.1_g00002.1,
Sme2.5_06707.1_g00001.1, Sme2.5_05225.1_g00008.1, Sme2.5_14278.1_g00001.1, Sme2.5_12283.1_g00002.1, Sme2.5_00788.1_g00002.1, Sme2.5_00999.1_g00002.1, Sme2.5_01323.1_g00005.1, Sme2.5_01005.1_g00012.1, Sme2.5_04309.1_g00003.1, Sme2.5_02079.1_g00006.1, Sme2.5_01151.1_g00011.1, Sme2.5_08144.1_g00007.1, Sme2.5_00423.1_g00018.1, Sme2.5_11606.1_g00001.1, Sme2.5_00653.1_g00013.1, Sme2.5_15182.1_g00001.1, Sme2.5_19099.1_g00002.1, Sme2.5_00928.1_g00017.1, Sme2.5_13039.1_g00001.1, Sme2.5_00140.1_g00009.1, Sme2.5_01640.1_g00001.1, Sme2.5_09206.1_g00004.1, Sme2.5_00488.1_g00019.1, Sme2.5_15858.1_g00001.1, Sme2.5_00468.1_g00027.1,
Sme2.5_14301.1_g00001.1, Sme2.5_00114.1_g00025.1, Sme2.5_10052.1_g00001.1, Sme2.5_00683.1_g00012.1, Sme2.5_00232.1_g00009.1, Sme2.5_03190.1_g00004.1, Sme2.5_03524.1_g00005.1, Sme2.5_06873.1_g00007.1, Sme2.5_09267.1_g00002.1, Sme2.5_03715.1_g00006.1, Sme2.5_01930.1_g00008.1, Sme2.5_04070.1_g00008.1, Sme2.5_03899.1_g00003.1, Sme2.5_01588.1_g00009.1, Sme2.5_03680.1_g00002.1, Sme2.5_00095.1_g00016.1, Sme2.5_05552.1_g00003.1, Sme2.5_01800.1_g00001.1, Sme2.5_16279.1_g00001.1, Sme2.5_01907.1_g00015.1, Sme2.5_27233.1_g00001.1, Sme2.5_15628.1_g00002.1, Sme2.5_09977.1_g00003.1, Sme2.5_01611.1_g00003.1, Sme2.5_05332.1_g00006.1,
Sme2.5_22137.1_g00002.1, Sme2.5_05692.1_g00002.1, Sme2.5_11390.1_g00001.1, Sme2.5_03533.1_g00006.1, Sme2.5_02278.1_g00002.1, Sme2.5_06246.1_g00003.1, Sme2.5_06417.1_g00002.1, Sme2.5_06165.1_g00001.1, Sme2.5_01702.1_g00004.1, Sme2.5_15362.1_g00001.1, Sme2.5_02929.1_g00006.1, Sme2.5_03018.1_g00002.1, Sme2.5_11971.1_g00001.1, Sme2.5_05609.1_g00003.1, Sme2.5_16310.1_g00001.1, Sme2.5_09128.1_g00003.1, Sme2.5_06953.1_g00007.1, Sme2.5_01009.1_g00002.1, Sme2.5_05669.1_g00001.1, Sme2.5_00604.1_g00011.1, Sme2.5_05234.1_g00005.1, Sme2.5_05368.1_g00004.1, Sme2.5_00310.1_g00005.1, Sme2.5_28056.1_g00001.1, Sme2.5_02195.1_g00010.1,
Sme2.5_09706.1_g00003.1, Sme2.5_08401.1_g00001.1, Sme2.5_18291.1_g00001.1, Sme2.5_01862.1_g00007.1, Sme2.5_00396.1_g00017.1, Sme2.5_16157.1_g00003.1, Sme2.5_00572.1_g00013.1, Sme2.5_02678.1_g00003.1, Sme2.5_00603.1_g00021.1, Sme2.5_01130.1_g00013.1, Sme2.5_00243.1_g00009.1, Sme2.5_04312.1_g00005.1, Sme2.5_00345.1_g00017.1, Sme2.5_04806.1_g00003.1, Sme2.5_01425.1_g00004.1, Sme2.5_02699.1_g00003.1, Sme2.5_20546.1_g00001.1, Sme2.5_05360.1_g00003.1, Sme2.5_05262.1_g00006.1, Sme2.5_02054.1_g00004.1, Sme2.5_05841.1_g00001.1, Sme2.5_04084.1_g00001.1, Sme2.5_03043.1_g00004.1, Sme2.5_02043.1_g00004.1, Sme2.5_00168.1_g00015.1,
Sme2.5_02033.1_g00008.1, Sme2.5_00932.1_g00012.1, Sme2.5_14484.1_g00002.1, Sme2.5_05040.1_g00001.1, Sme2.5_07882.1_g00003.1, Sme2.5_01657.1_g00003.1, Sme2.5_03699.1_g00003.1, Sme2.5_00289.1_g00008.1, Sme2.5_01339.1_g00013.1, Sme2.5_01278.1_g00007.1, Sme2.5_01449.1_g00007.1, Sme2.5_05058.1_g00005.1, Sme2.5_02972.1_g00007.1, Sme2.5_00441.1_g00016.1, Sme2.5_01917.1_g00011.1, Sme2.5_00631.1_g00003.1, Sme2.5_09105.1_g00005.1, Sme2.5_02533.1_g00003.1, Sme2.5_02443.1_g00003.1, Sme2.5_00237.1_g00012.1, Sme2.5_10178.1_g00001.1, Sme2.5_00515.1_g00003.1, Sme2.5_04796.1_g00005.1, Sme2.5_00933.1_g00015.1, Sme2.5_00054.1_g00009.1,
Sme2.5_00392.1_g00016.1, Sme2.5_06855.1_g00002.1, Sme2.5_00477.1_g00003.1, Sme2.5_13789.1_g00002.1, Sme2.5_08831.1_g00002.1, Sme2.5_21511.1_g00001.1, Sme2.5_00215.1_g00004.1, Sme2.5_02408.1_g00007.1, Sme2.5_05467.1_g00003.1, Sme2.5_00414.1_g00012.1, Sme2.5_05027.1_g00002.1, Sme2.5_00015.1_g00022.1, Sme2.5_17866.1_g00002.1, Sme2.5_02447.1_g00008.1, Sme2.5_17902.1_g00001.1, Sme2.5_07185.1_g00008.1, Sme2.5_10131.1_g00003.1, Sme2.5_04739.1_g00004.1, Sme2.5_00179.1_g00024.1, Sme2.5_00785.1_g00001.1, Sme2.5_06293.1_g00008.1, Sme2.5_00232.1_g00013.1, Sme2.5_00401.1_g00007.1, Sme2.5_01750.1_g00001.1, Sme2.5_04900.1_g00002.1,
Sme2.5_04579.1_g00001.1, Sme2.5_19540.1_g00001.1, Sme2.5_00929.1_g00002.1, Sme2.5_07320.1_g00003.1, Sme2.5_00834.1_g00010.1, Sme2.5_02550.1_g00002.1, Sme2.5_03561.1_g00010.1, Sme2.5_14047.1_g00002.1, Sme2.5_12195.1_g00001.1, Sme2.5_02876.1_g00004.1, Sme2.5_00033.1_g00025.1, Sme2.5_00002.1_g00025.1, Sme2.5_07009.1_g00002.1, Sme2.5_04912.1_g00007.1, Sme2.5_02663.1_g00002.1, Sme2.5_00632.1_g00019.1, Sme2.5_00101.1_g00006.1, Sme2.5_02208.1_g00002.1, Sme2.5_01208.1_g00006.1, Sme2.5_01289.1_g00003.1, Sme2.5_26236.1_g00001.1, Sme2.5_05216.1_g00001.1, Sme2.5_06583.1_g00004.1, Sme2.5_00446.1_g00015.1, Sme2.5_06154.1_g00002.1,
Sme2.5_05627.1_g00002.1, Sme2.5_05308.1_g00002.1, Sme2.5_18251.1_g00003.1, Sme2.5_03707.1_g00008.1, Sme2.5_04155.1_g00001.1, Sme2.5_00132.1_g00005.1, Sme2.5_02210.1_g00007.1, Sme2.5_02734.1_g00001.1, Sme2.5_13348.1_g00001.1, Sme2.5_01117.1_g00003.1, Sme2.5_01055.1_g00003.1, Sme2.5_02457.1_g00001.1, Sme2.5_05456.1_g00001.1, Sme2.5_08018.1_g00001.1, Sme2.5_18940.1_g00002.1, Sme2.5_03351.1_g00002.1, Sme2.5_01491.1_g00004.1, Sme2.5_03528.1_g00004.1, Sme2.5_02948.1_g00007.1, Sme2.5_03169.1_g00004.1, Sme2.5_01271.1_g00011.1, Sme2.5_28014.1_g00001.1, Sme2.5_03436.1_g00004.1, Sme2.5_03053.1_g00006.1, Sme2.5_11703.1_g00002.1,
Sme2.5_22522.1_g00001.1, Sme2.5_01796.1_g00002.1, Sme2.5_17853.1_g00001.1, Sme2.5_02689.1_g00005.1, Sme2.5_03602.1_g00002.1, Sme2.5_04657.1_g00001.1, Sme2.5_03277.1_g00005.1, Sme2.5_01212.1_g00007.1, Sme2.5_05733.1_g00006.1, Sme2.5_01690.1_g00008.1, Sme2.5_01302.1_g00008.1, Sme2.5_14127.1_g00001.1, Sme2.5_00212.1_g00005.1, Sme2.5_00294.1_g00010.1, Sme2.5_02903.1_g00003.1, Sme2.5_01096.1_g00010.1, Sme2.5_07925.1_g00004.1, Sme2.5_14531.1_g00002.1, Sme2.5_00747.1_g00017.1, Sme2.5_05636.1_g00001.1, Sme2.5_09437.1_g00002.1, Sme2.5_15592.1_g00002.1, Sme2.5_02960.1_g00002.1, Sme2.5_00416.1_g00004.1, Sme2.5_11708.1_g00002.1,
Sme2.5_01626.1_g00007.1, Sme2.5_00646.1_g00003.1, Sme2.5_03239.1_g00006.1, Sme2.5_16150.1_g00006.1, Sme2.5_06558.1_g00001.1, Sme2.5_06846.1_g00002.1, Sme2.5_00058.1_g00014.1, Sme2.5_08607.1_g00001.1, Sme2.5_03884.1_g00003.1, Sme2.5_00224.1_g00012.1, Sme2.5_00237.1_g00007.1, Sme2.5_22761.1_g00001.1, Sme2.5_02394.1_g00004.1, Sme2.5_00269.1_g00008.1, Sme2.5_01193.1_g00010.1, Sme2.5_06619.1_g00007.1, Sme2.5_08219.1_g00003.1, Sme2.5_08141.1_g00003.1, Sme2.5_01868.1_g00008.1, Sme2.5_01375.1_g00001.1, Sme2.5_14573.1_g00001.1, Sme2.5_11101.1_g00002.1, Sme2.5_03037.1_g00001.1, Sme2.5_14087.1_g00001.1, Sme2.5_00140.1_g00019.1,
Sme2.5_04759.1_g00002.1, Sme2.5_00979.1_g00008.1, Sme2.5_02103.1_g00003.1, Sme2.5_04183.1_g00004.1, Sme2.5_11390.1_g00002.1, Sme2.5_06467.1_g00002.1, Sme2.5_08564.1_g00001.1, Sme2.5_02642.1_g00007.1, Sme2.5_02680.1_g00004.1, Sme2.5_07631.1_g00005.1, Sme2.5_11258.1_g00003.1, Sme2.5_07116.1_g00002.1, Sme2.5_00451.1_g00004.1, Sme2.5_03222.1_g00002.1, Sme2.5_04519.1_g00005.1, Sme2.5_14902.1_g00002.1, Sme2.5_00162.1_g00008.1, Sme2.5_06688.1_g00002.1, Sme2.5_05199.1_g00004.1, Sme2.5_00513.1_g00004.1, Sme2.5_01494.1_g00009.1, Sme2.5_11618.1_g00003.1, Sme2.5_11576.1_g00001.1, Sme2.5_02720.1_g00005.1, Sme2.5_05592.1_g00006.1,
Sme2.5_00954.1_g00007.1, Sme2.5_12820.1_g00003.1, Sme2.5_03807.1_g00005.1, Sme2.5_20451.1_g00001.1, Sme2.5_11981.1_g00001.1, Sme2.5_00106.1_g00009.1, Sme2.5_00225.1_g00020.1, Sme2.5_14895.1_g00002.1, Sme2.5_17640.1_g00001.1, Sme2.5_10820.1_g00001.1, Sme2.5_09098.1_g00001.1, Sme2.5_02243.1_g00009.1, Sme2.5_06260.1_g00004.1, Sme2.5_14767.1_g00001.1, Sme2.5_04147.1_g00007.1, Sme2.5_01618.1_g00007.1, Sme2.5_02346.1_g00003.1, Sme2.5_02446.1_g00008.1, Sme2.5_10792.1_g00004.1, Sme2.5_28386.1_g00001.1, Sme2.5_14807.1_g00003.1, Sme2.5_00128.1_g00001.1, Sme2.5_02102.1_g00004.1, Sme2.5_02409.1_g00001.1, Sme2.5_07892.1_g00007.1,
Sme2.5_00980.1_g00006.1, Sme2.5_17853.1_g00002.1, Sme2.5_00002.1_g00039.1, Sme2.5_01103.1_g00007.1, Sme2.5_01584.1_g00009.1, Sme2.5_05782.1_g00004.1, Sme2.5_00889.1_g00006.1, Sme2.5_16640.1_g00002.1, Sme2.5_05238.1_g00002.1, Sme2.5_02834.1_g00003.1, Sme2.5_00773.1_g00007.1, Sme2.5_05032.1_g00004.1, Sme2.5_11102.1_g00003.1, Sme2.5_18338.1_g00004.1, Sme2.5_09562.1_g00002.1, Sme2.5_16908.1_g00001.1, Sme2.5_21000.1_g00001.1, Sme2.5_11506.1_g00005.1, Sme2.5_25044.1_g00001.1, Sme2.5_04722.1_g00003.1, Sme2.5_02845.1_g00014.1, Sme2.5_01216.1_g00020.1, Sme2.5_04646.1_g00002.1, Sme2.5_18801.1_g00001.1, Sme2.5_00099.1_g00008.1,
Sme2.5_00001.1_g00054.1, Sme2.5_00365.1_g00011.1, Sme2.5_00382.1_g00008.1, Sme2.5_03955.1_g00003.1, Sme2.5_01992.1_g00004.1, Sme2.5_10903.1_g00003.1, Sme2.5_06655.1_g00007.1, Sme2.5_01694.1_g00011.1, Sme2.5_02209.1_g00001.1, Sme2.5_03077.1_g00005.1, Sme2.5_24871.1_g00001.1, Sme2.5_03280.1_g00001.1, Sme2.5_00033.1_g00012.1, Sme2.5_02960.1_g00007.1, Sme2.5_00239.1_g00022.1, Sme2.5_00162.1_g00001.1, Sme2.5_09907.1_g00002.1, Sme2.5_10635.1_g00001.1, Sme2.5_05056.1_g00006.1, Sme2.5_01022.1_g00002.1, Sme2.5_04070.1_g00005.1, Sme2.5_01725.1_g00010.1, Sme2.5_00016.1_g00022.1, Sme2.5_28891.1_g00001.1, Sme2.5_02451.1_g00006.1,
Sme2.5_06455.1_g00003.1, Sme2.5_09299.1_g00002.1, Sme2.5_00621.1_g00010.1, Sme2.5_02372.1_g00001.1, Sme2.5_03788.1_g00004.1, Sme2.5_08728.1_g00001.1, Sme2.5_03174.1_g00002.1, Sme2.5_01281.1_g00005.1, Sme2.5_05594.1_g00002.1, Sme2.5_02148.1_g00004.1, Sme2.5_03245.1_g00004.1, Sme2.5_09954.1_g00002.1, Sme2.5_02879.1_g00001.1, Sme2.5_00060.1_g00024.1, Sme2.5_10857.1_g00002.1, Sme2.5_01370.1_g00002.1, Sme2.5_04081.1_g00002.1, Sme2.5_00892.1_g00006.1, Sme2.5_02014.1_g00003.1, Sme2.5_02376.1_g00006.1, Sme2.5_01570.1_g00016.1, Sme2.5_02758.1_g00011.1, Sme2.5_02284.1_g00003.1, Sme2.5_11932.1_g00004.1, Sme2.5_09051.1_g00001.1,
Sme2.5_07057.1_g00002.1, Sme2.5_05771.1_g00001.1, Sme2.5_05574.1_g00007.1, Sme2.5_00624.1_g00006.1, Sme2.5_11087.1_g00004.1, Sme2.5_02334.1_g00007.1, Sme2.5_18776.1_g00001.1, Sme2.5_01586.1_g00004.1, Sme2.5_21554.1_g00001.1, Sme2.5_02734.1_g00002.1, Sme2.5_04638.1_g00006.1, Sme2.5_00543.1_g00011.1, Sme2.5_00170.1_g00003.1, Sme2.5_03425.1_g00007.1, Sme2.5_02069.1_g00006.1, Sme2.5_02627.1_g00001.1, Sme2.5_01597.1_g00010.1, Sme2.5_06021.1_g00002.1, Sme2.5_02455.1_g00001.1, Sme2.5_08608.1_g00001.1, Sme2.5_08046.1_g00002.1, Sme2.5_25311.1_g00001.1, Sme2.5_00654.1_g00003.1, Sme2.5_03148.1_g00006.1, Sme2.5_07139.1_g00001.1,
Sme2.5_00943.1_g00003.1, Sme2.5_18713.1_g00003.1, Sme2.5_01425.1_g00007.1, Sme2.5_00234.1_g00006.1, Sme2.5_01216.1_g00018.1, Sme2.5_03996.1_g00006.1, Sme2.5_02980.1_g00006.1, Sme2.5_11183.1_g00001.1, Sme2.5_00085.1_g00028.1, Sme2.5_00842.1_g00001.1, Sme2.5_00058.1_g00003.1, Sme2.5_05172.1_g00009.1, Sme2.5_06756.1_g00008.1, Sme2.5_02427.1_g00002.1, Sme2.5_03768.1_g00009.1, Sme2.5_11192.1_g00001.1, Sme2.5_09516.1_g00003.1, Sme2.5_04292.1_g00005.1, Sme2.5_00581.1_g00004.1, Sme2.5_01084.1_g00011.1, Sme2.5_07243.1_g00003.1, Sme2.5_05938.1_g00002.1, Sme2.5_03285.1_g00003.1, Sme2.5_08532.1_g00001.1, Sme2.5_01757.1_g00004.1,
Sme2.5_07817.1_g00002.1, Sme2.5_10242.1_g00004.1, Sme2.5_00858.1_g00003.1, Sme2.5_00018.1_g00006.1, Sme2.5_05948.1_g00008.1, Sme2.5_04375.1_g00007.1, Sme2.5_04181.1_g00004.1, Sme2.5_00948.1_g00004.1, Sme2.5_09142.1_g00001.1, Sme2.5_00127.1_g00018.1, Sme2.5_01485.1_g00001.1, Sme2.5_02586.1_g00005.1, Sme2.5_00112.1_g00002.1, Sme2.5_01769.1_g00006.1, Sme2.5_00209.1_g00011.1, Sme2.5_02308.1_g00008.1, Sme2.5_03531.1_g00002.1, Sme2.5_00255.1_g00015.1, Sme2.5_12036.1_g00002.1, Sme2.5_08267.1_g00002.1, Sme2.5_06247.1_g00003.1, Sme2.5_01362.1_g00004.1, Sme2.5_00023.1_g00021.1, Sme2.5_02171.1_g00010.1, Sme2.5_02831.1_g00011.1,
Sme2.5_02701.1_g00003.1, Sme2.5_00598.1_g00005.1, Sme2.5_03406.1_g00006.1, Sme2.5_05262.1_g00005.1, Sme2.5_04472.1_g00003.1, Sme2.5_04543.1_g00002.1, Sme2.5_12442.1_g00001.1, Sme2.5_01068.1_g00001.1, Sme2.5_06986.1_g00003.1, Sme2.5_01232.1_g00019.1, Sme2.5_01404.1_g00002.1, Sme2.5_21481.1_g00002.1, Sme2.5_02932.1_g00005.1, Sme2.5_07267.1_g00006.1, Sme2.5_03157.1_g00009.1, Sme2.5_00388.1_g00017.1, Sme2.5_04454.1_g00002.1, Sme2.5_05733.1_g00005.1, Sme2.5_19593.1_g00001.1, Sme2.5_13874.1_g00002.1, Sme2.5_09507.1_g00003.1, Sme2.5_00228.1_g00001.1, Sme2.5_00368.1_g00012.1, Sme2.5_07235.1_g00003.1, Sme2.5_02771.1_g00009.1,
Sme2.5_05824.1_g00006.1, Sme2.5_07216.1_g00004.1, Sme2.5_02885.1_g00006.1, Sme2.5_05473.1_g00001.1, Sme2.5_00135.1_g00010.1, Sme2.5_20464.1_g00001.1, Sme2.5_03896.1_g00007.1, Sme2.5_18208.1_g00002.1, Sme2.5_00068.1_g00014.1, Sme2.5_00884.1_g00008.1, Sme2.5_17338.1_g00001.1, Sme2.5_01898.1_g00005.1, Sme2.5_00138.1_g00011.1, Sme2.5_12927.1_g00002.1, Sme2.5_06830.1_g00002.1, Sme2.5_00047.1_g00004.1, Sme2.5_03292.1_g00003.1, Sme2.5_01611.1_g00006.1, Sme2.5_01007.1_g00010.1, Sme2.5_03996.1_g00001.1, Sme2.5_02378.1_g00002.1, Sme2.5_00087.1_g00022.1, Sme2.5_03964.1_g00004.1, Sme2.5_24245.1_g00001.1, Sme2.5_00245.1_g00012.1,
Sme2.5_09253.1_g00005.1, Sme2.5_02327.1_g00001.1, Sme2.5_02437.1_g00003.1, Sme2.5_26635.1_g00001.1, Sme2.5_06000.1_g00002.1, Sme2.5_30528.1_g00001.1, Sme2.5_29132.1_g00001.1, Sme2.5_01509.1_g00013.1, Sme2.5_08952.1_g00002.1, Sme2.5_02333.1_g00002.1, Sme2.5_15723.1_g00001.1, Sme2.5_14586.1_g00001.1, Sme2.5_01114.1_g00006.1, Sme2.5_00959.1_g00006.1, Sme2.5_04985.1_g00006.1, Sme2.5_04120.1_g00002.1, Sme2.5_01404.1_g00004.1, Sme2.5_08669.1_g00001.1, Sme2.5_09094.1_g00003.1, Sme2.5_07736.1_g00001.1, Sme2.5_01524.1_g00002.1, Sme2.5_00085.1_g00004.1, Sme2.5_12320.1_g00002.1, Sme2.5_15810.1_g00003.1, Sme2.5_04830.1_g00005.1,
Sme2.5_00188.1_g00026.1, Sme2.5_00564.1_g00007.1, Sme2.5_02391.1_g00003.1, Sme2.5_16897.1_g00001.1, Sme2.5_00103.1_g00030.1, Sme2.5_03561.1_g00001.1, Sme2.5_00469.1_g00018.1, Sme2.5_00388.1_g00015.1, Sme2.5_25905.1_g00001.1, Sme2.5_03480.1_g00003.1, Sme2.5_04648.1_g00001.1, Sme2.5_12819.1_g00004.1, Sme2.5_01834.1_g00004.1, Sme2.5_00130.1_g00022.1, Sme2.5_02454.1_g00006.1, Sme2.5_00641.1_g00009.1, Sme2.5_03755.1_g00001.1, Sme2.5_06000.1_g00005.1, Sme2.5_00006.1_g00014.1, Sme2.5_00388.1_g00011.1, Sme2.5_06797.1_g00002.1, Sme2.5_04567.1_g00001.1, Sme2.5_00480.1_g00011.1, Sme2.5_25501.1_g00001.1, Sme2.5_02478.1_g00003.1,
Sme2.5_03071.1_g00009.1, Sme2.5_00434.1_g00010.1, Sme2.5_04799.1_g00005.1, Sme2.5_00185.1_g00011.1, Sme2.5_05634.1_g00008.1, Sme2.5_00697.1_g00010.1, Sme2.5_02457.1_g00002.1, Sme2.5_03917.1_g00003.1, Sme2.5_01196.1_g00010.1, Sme2.5_11047.1_g00004.1, Sme2.5_02933.1_g00002.1, Sme2.5_01323.1_g00004.1, Sme2.5_09299.1_g00001.1, Sme2.5_01160.1_g00005.1, Sme2.5_09020.1_g00003.1, Sme2.5_08487.1_g00001.1, Sme2.5_01928.1_g00005.1, Sme2.5_08262.1_g00001.1, Sme2.5_00315.1_g00019.1, Sme2.5_06771.1_g00001.1, Sme2.5_01571.1_g00003.1, Sme2.5_12261.1_g00002.1, Sme2.5_02099.1_g00003.1, Sme2.5_06025.1_g00004.1, Sme2.5_00116.1_g00010.1,
Sme2.5_00728.1_g00011.1, Sme2.5_06226.1_g00004.1, Sme2.5_15649.1_g00004.1, Sme2.5_00984.1_g00008.1, Sme2.5_05076.1_g00006.1, Sme2.5_02777.1_g00004.1, Sme2.5_01570.1_g00005.1, Sme2.5_00770.1_g00007.1, Sme2.5_04269.1_g00001.1, Sme2.5_02720.1_g00003.1, Sme2.5_00345.1_g00016.1, Sme2.5_10314.1_g00002.1, Sme2.5_02159.1_g00002.1, Sme2.5_00049.1_g00026.1, Sme2.5_06968.1_g00003.1, Sme2.5_15865.1_g00001.1, Sme2.5_01456.1_g00002.1, Sme2.5_14476.1_g00001.1, Sme2.5_09509.1_g00004.1, Sme2.5_12989.1_g00001.1, Sme2.5_02530.1_g00009.1, Sme2.5_07009.1_g00008.1, Sme2.5_05759.1_g00002.1, Sme2.5_10404.1_g00002.1, Sme2.5_00076.1_g00020.1,
Sme2.5_01435.1_g00003.1, Sme2.5_09433.1_g00001.1, Sme2.5_12345.1_g00001.1, Sme2.5_03140.1_g00007.1, Sme2.5_02739.1_g00002.1, Sme2.5_08739.1_g00002.1, Sme2.5_13126.1_g00003.1, Sme2.5_10602.1_g00004.1, Sme2.5_03157.1_g00007.1, Sme2.5_01483.1_g00005.1, Sme2.5_03145.1_g00002.1, Sme2.5_11662.1_g00001.1, Sme2.5_04329.1_g00003.1, Sme2.5_02719.1_g00009.1, Sme2.5_00588.1_g00004.1, Sme2.5_10959.1_g00002.1, Sme2.5_04652.1_g00001.1, Sme2.5_04368.1_g00008.1, Sme2.5_05551.1_g00006.1, Sme2.5_00297.1_g00001.1, Sme2.5_01890.1_g00003.1, Sme2.5_28762.1_g00001.1, Sme2.5_00075.1_g00002.1, Sme2.5_04014.1_g00001.1, Sme2.5_12850.1_g00001.1,
Sme2.5_00745.1_g00012.1, Sme2.5_07006.1_g00002.1, Sme2.5_08730.1_g00003.1, Sme2.5_17314.1_g00001.1, Sme2.5_04084.1_g00004.1, Sme2.5_00908.1_g00002.1, Sme2.5_20046.1_g00001.1, Sme2.5_03625.1_g00003.1, Sme2.5_00119.1_g00004.1, Sme2.5_14806.1_g00003.1, Sme2.5_01174.1_g00007.1, Sme2.5_01200.1_g00005.1, Sme2.5_20886.1_g00001.1, Sme2.5_01066.1_g00006.1, Sme2.5_00819.1_g00007.1, Sme2.5_11155.1_g00005.1, Sme2.5_07057.1_g00006.1, Sme2.5_01817.1_g00009.1, Sme2.5_01697.1_g00003.1, Sme2.5_17065.1_g00001.1, Sme2.5_19540.1_g00002.1, Sme2.5_00186.1_g00001.1, Sme2.5_02554.1_g00004.1, Sme2.5_04204.1_g00007.1, Sme2.5_01175.1_g00012.1,
Sme2.5_12847.1_g00002.1, Sme2.5_09656.1_g00002.1, Sme2.5_00468.1_g00023.1, Sme2.5_02168.1_g00002.1, Sme2.5_02450.1_g00002.1, Sme2.5_03314.1_g00013.1, Sme2.5_10570.1_g00001.1, Sme2.5_01363.1_g00001.1, Sme2.5_06062.1_g00001.1, Sme2.5_01899.1_g00002.1, Sme2.5_02132.1_g00009.1, Sme2.5_01341.1_g00003.1, Sme2.5_08314.1_g00001.1, Sme2.5_07677.1_g00005.1, Sme2.5_01213.1_g00005.1, Sme2.5_08945.1_g00002.1, Sme2.5_03897.1_g00004.1, Sme2.5_07484.1_g00003.1, Sme2.5_11856.1_g00002.1, Sme2.5_00110.1_g00009.1, Sme2.5_02521.1_g00010.1, Sme2.5_02115.1_g00010.1, Sme2.5_01245.1_g00008.1, Sme2.5_05570.1_g00002.1, Sme2.5_04405.1_g00001.1,
Sme2.5_01343.1_g00003.1, Sme2.5_05449.1_g00001.1, Sme2.5_11421.1_g00001.1, Sme2.5_00672.1_g00002.1, Sme2.5_01957.1_g00004.1, Sme2.5_09985.1_g00001.1, Sme2.5_03383.1_g00006.1, Sme2.5_09497.1_g00003.1, Sme2.5_05104.1_g00001.1, Sme2.5_08973.1_g00005.1, Sme2.5_08360.1_g00003.1, Sme2.5_08179.1_g00001.1, Sme2.5_07614.1_g00008.1, Sme2.5_01341.1_g00002.1, Sme2.5_00523.1_g00001.1, Sme2.5_01253.1_g00016.1, Sme2.5_04796.1_g00006.1, Sme2.5_09427.1_g00002.1, Sme2.5_02363.1_g00002.1, Sme2.5_00919.1_g00009.1, Sme2.5_00420.1_g00021.1, Sme2.5_01326.1_g00005.1, Sme2.5_01715.1_g00003.1, Sme2.5_05882.1_g00005.1, Sme2.5_01644.1_g00007.1,
Sme2.5_00293.1_g00007.1, Sme2.5_04842.1_g00004.1, Sme2.5_02311.1_g00001.1, Sme2.5_03058.1_g00004.1, Sme2.5_10061.1_g00001.1, Sme2.5_17932.1_g00001.1, Sme2.5_05946.1_g00003.1, Sme2.5_03250.1_g00002.1, Sme2.5_00155.1_g00003.1, Sme2.5_19996.1_g00002.1, Sme2.5_06245.1_g00005.1, Sme2.5_04032.1_g00007.1, Sme2.5_00633.1_g00003.1, Sme2.5_10712.1_g00001.1, Sme2.5_00013.1_g00035.1, Sme2.5_20171.1_g00001.1, Sme2.5_04221.1_g00006.1, Sme2.5_00018.1_g00024.1, Sme2.5_12713.1_g00001.1, Sme2.5_00949.1_g00015.1, Sme2.5_04185.1_g00004.1, Sme2.5_07282.1_g00005.1, Sme2.5_03071.1_g00007.1, Sme2.5_00608.1_g00001.1, Sme2.5_04799.1_g00003.1,
Sme2.5_00065.1_g00006.1, Sme2.5_06834.1_g00003.1, Sme2.5_01023.1_g00007.1, Sme2.5_00030.1_g00015.1, Sme2.5_00677.1_g00009.1, Sme2.5_00137.1_g00002.1, Sme2.5_00273.1_g00005.1, Sme2.5_13904.1_g00001.1, Sme2.5_08923.1_g00002.1, Sme2.5_05621.1_g00005.1, Sme2.5_01206.1_g00009.1, Sme2.5_01929.1_g00007.1, Sme2.5_23700.1_g00001.1, Sme2.5_05054.1_g00001.1, Sme2.5_09575.1_g00002.1, Sme2.5_13749.1_g00002.1, Sme2.5_11506.1_g00001.1, Sme2.5_15318.1_g00002.1, Sme2.5_10623.1_g00001.1, Sme2.5_09719.1_g00002.1, Sme2.5_00770.1_g00005.1, Sme2.5_00514.1_g00003.1, Sme2.5_22725.1_g00001.1, Sme2.5_09245.1_g00001.1, Sme2.5_07147.1_g00005.1,
Sme2.5_00325.1_g00006.1, Sme2.5_01207.1_g00016.1, Sme2.5_11202.1_g00001.1, Sme2.5_12839.1_g00001.1, Sme2.5_02519.1_g00002.1, Sme2.5_00562.1_g00008.1, Sme2.5_03146.1_g00003.1, Sme2.5_11335.1_g00001.1, Sme2.5_07309.1_g00005.1, Sme2.5_07939.1_g00001.1, Sme2.5_01192.1_g00005.1, Sme2.5_05588.1_g00005.1, Sme2.5_00381.1_g00008.1, Sme2.5_00145.1_g00011.1, Sme2.5_03063.1_g00002.1, Sme2.5_00068.1_g00032.1, Sme2.5_00625.1_g00012.1, Sme2.5_24239.1_g00001.1, Sme2.5_14004.1_g00004.1, Sme2.5_19839.1_g00001.1, Sme2.5_01137.1_g00001.1, Sme2.5_10934.1_g00003.1, Sme2.5_00081.1_g00007.1, Sme2.5_02700.1_g00005.1, Sme2.5_02674.1_g00001.1,
Sme2.5_06117.1_g00002.1, Sme2.5_01663.1_g00005.1, Sme2.5_01477.1_g00007.1, Sme2.5_04450.1_g00001.1, Sme2.5_20882.1_g00001.1, Sme2.5_00005.1_g00009.1, Sme2.5_08305.1_g00002.1, Sme2.5_10156.1_g00001.1, Sme2.5_12126.1_g00003.1, Sme2.5_07355.1_g00001.1, Sme2.5_00001.1_g00021.1, Sme2.5_02054.1_g00005.1, Sme2.5_24183.1_g00002.1, Sme2.5_00868.1_g00003.1, Sme2.5_01546.1_g00006.1, Sme2.5_05896.1_g00007.1, Sme2.5_00029.1_g00032.1, Sme2.5_01230.1_g00006.1, Sme2.5_07522.1_g00001.1, Sme2.5_03436.1_g00008.1, Sme2.5_02609.1_g00005.1, Sme2.5_04959.1_g00004.1, Sme2.5_05376.1_g00002.1, Sme2.5_04200.1_g00001.1, Sme2.5_06422.1_g00003.1,
Sme2.5_06433.1_g00007.1, Sme2.5_03130.1_g00006.1, Sme2.5_06850.1_g00001.1, Sme2.5_03915.1_g00004.1, Sme2.5_01145.1_g00006.1, Sme2.5_17689.1_g00001.1, Sme2.5_02845.1_g00016.1, Sme2.5_06807.1_g00003.1, Sme2.5_03147.1_g00002.1, Sme2.5_03530.1_g00005.1, Sme2.5_14980.1_g00005.1, Sme2.5_00423.1_g00017.1, Sme2.5_07057.1_g00003.1, Sme2.5_04454.1_g00010.1, Sme2.5_07981.1_g00001.1, Sme2.5_00367.1_g00004.1, Sme2.5_00450.1_g00016.1, Sme2.5_04484.1_g00001.1, Sme2.5_06852.1_g00002.1, Sme2.5_00748.1_g00010.1, Sme2.5_05566.1_g00007.1, Sme2.5_00458.1_g00017.1, Sme2.5_00731.1_g00003.1, Sme2.5_02006.1_g00008.1, Sme2.5_04359.1_g00005.1,
Sme2.5_09168.1_g00002.1, Sme2.5_03877.1_g00007.1, Sme2.5_03100.1_g00001.1, Sme2.5_12127.1_g00002.1, Sme2.5_03449.1_g00006.1, Sme2.5_19185.1_g00001.1, Sme2.5_10857.1_g00001.1, Sme2.5_01524.1_g00004.1, Sme2.5_00010.1_g00035.1
